MapMan bin: Protein biosynthesis > ribosome biogenesis > rRNA biosynthesis > post-transcriptional rRNA modification > methylation > C/D small nucleolar ribonucleoprotein (snoRNP) rRNA methylation complex
Species: Physcomitrium patens
Database: MapMan bin assignment (MapMan store resource 542)
Identifier: 17.1.1.2.1.5
Parent bin: Protein biosynthesis > ribosome biogenesis > rRNA biosynthesis > post-transcriptional rRNA modification > methylation
Child terms with annotated genes: Protein biosynthesis > ribosome biogenesis > rRNA biosynthesis > post-transcriptional rRNA modification > methylation > C/D small nucleolar ribonucleoprotein (snoRNP) rRNA methylation complex > methyltransferase component Nop1/fibrillarin (6); Protein biosynthesis > ribosome biogenesis > rRNA biosynthesis > post-transcriptional rRNA modification > methylation > C/D small nucleolar ribonucleoprotein (snoRNP) rRNA methylation complex > snoRNP scaffold component Nop56 (2); Protein biosynthesis > ribosome biogenesis > rRNA biosynthesis > post-transcriptional rRNA modification > methylation > C/D small nucleolar ribonucleoprotein (snoRNP) rRNA methylation complex > snoRNP scaffold component Nop58 (2); Protein biosynthesis > ribosome biogenesis > rRNA biosynthesis > post-transcriptional rRNA modification > methylation > C/D small nucleolar ribonucleoprotein (snoRNP) rRNA methylation complex > component Snu13 (4); Protein biosynthesis > ribosome biogenesis > rRNA biosynthesis > post-transcriptional rRNA modification > methylation > C/D small nucleolar ribonucleoprotein (snoRNP) rRNA methylation complex > auxiliary assembly component NUFIP (1)

Protein biosynthesis > ribosome biogenesis > rRNA biosynthesis > post-transcriptional rRNA modification > methylation > C/D small nucleolar ribonucleoprotein (snoRNP) rRNA methylation complex > methyltransferase component Nop1/fibrillarin (6):
- pp3c16_12410v3.1
- pp3c16_1450v3.1
- pp3c27_4160v3.1
- pp3c5_11200v3.1
- pp3c6_12420v3.1
- pp3c6_15350v3.1

Protein biosynthesis > ribosome biogenesis > rRNA biosynthesis > post-transcriptional rRNA modification > methylation > C/D small nucleolar ribonucleoprotein (snoRNP) rRNA methylation complex > snoRNP scaffold component Nop56 (2):
- pp3c16_5220v3.1
- pp3c25_6350v3.1

Protein biosynthesis > ribosome biogenesis > rRNA biosynthesis > post-transcriptional rRNA modification > methylation > C/D small nucleolar ribonucleoprotein (snoRNP) rRNA methylation complex > snoRNP scaffold component Nop58 (2):
pp3c2_28380v3.1, pp3c11_14260v3.1

Protein biosynthesis > ribosome biogenesis > rRNA biosynthesis > post-transcriptional rRNA modification > methylation > C/D small nucleolar ribonucleoprotein (snoRNP) rRNA methylation complex > component Snu13 (4):
pp3c14_21860v3.1, pp3c17_18010v3.1, pp3c17_18050v3.1, pp3c1_37110v3.1

Protein biosynthesis > ribosome biogenesis > rRNA biosynthesis > post-transcriptional rRNA modification > methylation > C/D small nucleolar ribonucleoprotein (snoRNP) rRNA methylation complex > auxiliary assembly component NUFIP (1):
pp3c27_4140v3.1
